Organism: Arundinibacter roseus. Proteins placed by automatic annotation (unreviewed entries).

Other members. Genes: lspA (EZE20_16720, A0A4R4K774)

Pathway: lipoprotein biosynthesis (signal peptide cleavage) (protein modification) in Arundinibacter roseus.
